A KEGG organism pathway
Organism: Hypericibacter adhaerens (Prokaryotes > Bacteria > Alphaproteobacteria > Hypericibacter)
Derived from the reference map by orthology, which does not show that the pathway is active here.

[Genes]
- secY (FRZ61_18330): protein translocase subunit SecY [K03076]
- secE (FRZ61_18000): protein translocase subunit SecE [K03073]
- FRZ61_22320: hypothetical protein [K03075]
- secF (FRZ61_20590): protein-export membrane protein SecF [K03074]
- FRZ61_20570: hypothetical protein [K03210]
- yidC (FRZ61_05170): membrane protein insertase YidC [K03217]
- secA (FRZ61_42460): protein translocase subunit SecA [K03070; EC 7.4.2.8]
- secB (FRZ61_50380): protein-export protein SecB [K03071]
- ffh (FRZ61_47450): signal recognition particle protein [K03106; EC 3.6.5.4]
- FRZ61_47590: hypothetical protein [K03110]
- FRZ61_20480: hypothetical protein [K03116]
- FRZ61_31650: hypothetical protein [K03116]
- tatB (FRZ61_20490): Sec-independent protein translocase protein TatB [K03117]
- tatC (FRZ61_20500): Sec-independent protein translocase protein TatC [K03118]
- FRZ61_05070: hypothetical protein [K03100; EC 3.4.21.89]
- FRZ61_05080: hypothetical protein [K03100; EC 3.4.21.89]
- FRZ61_27000: signal peptidase I [K03100; EC 3.4.21.89]
- lspA (FRZ61_07060): lipoprotein signal peptidase [K03101; EC 3.4.23.36]

This pathway is Protein export - Hypericibacter adhaerens.
KEGG pathway hadh03060
Class: Genetic Information Processing > Folding, sorting and degradation
